# Protein biosynthesis > organelle machinery > mitochondrial ribosome biogenesis > small ribosomal subunit proteome > component uS14m

Organism: Cucumis sativus
Source: MapMan bin assignment (MapMan store resource 536)

Genes assigned to this bin (1):
- csav3_2g032930

Identifier: 17.6.1.3.13
Parent bin: Protein biosynthesis > organelle machinery > mitochondrial ribosome biogenesis > small ribosomal subunit proteome
